DNA damage response > homologous recombination repair (HR) > DNA resection MRE11-RAD50-NBS1 (MRN) complex > component RAD50
Physcomitrium patens, MapMan bin assignment (PLAZA 5.0)

Identifier: 14.3.3.2
Parent bin: DNA damage response > homologous recombination repair (HR) > DNA resection MRE11-RAD50-NBS1 (MRN) complex

Genes assigned to this bin (1):
- LOC112287857 (DNA repair protein RAD50)
